# Phenylalanine, tyrosine and tryptophan biosynthesis - Endozoicomonas sp. SCSIO W0465
KEGG pathway enw00400
Organism: Endozoicomonas sp. SCSIO W0465 (Prokaryotes > Bacteria > other Gammaproteobacteria > Endozoicomonas)
Projected from a reference pathway through KEGG orthologs, so not all of it need apply to this organism.
Class: Metabolism > Amino acid metabolism

Shikimate pathway, phosphoenolpyruvate + erythrose-4P => chorismate (module M00022, complete in this genome):
1) Phosphoenolpyruvate + D-Erythrose 4-phosphate => 2-Dehydro-3-deoxy-D-arabino-heptonate 7-phosphate. Phosphoenolpyruvate + D-Erythrose 4-phosphate + H2O <=> 2-Dehydro-3-deoxy-D-arabino-heptonate 7-phosphate + Orthophosphate (R01826, EC 2.5.1.54). Catalysed by 3-deoxy-7-phosphoheptulonate synthase: MJO57_16605, MJO57_21480.
2) 2-Dehydro-3-deoxy-D-arabino-heptonate 7-phosphate => 3-Dehydroquinate. 2-Dehydro-3-deoxy-D-arabino-heptonate 7-phosphate <=> 3-Dehydroquinate + Orthophosphate (R03083, EC 4.2.3.4). Catalysed by 3-dehydroquinate synthase: aroB (MJO57_24965).
3) 3-Dehydroquinate <=> 3-Dehydroshikimate. 3-Dehydroquinate <=> 3-Dehydroshikimate + H2O (R03084, EC 4.2.1.10). Catalysed by 3-dehydroquinate dehydratase II: aroQ (MJO57_24810).
4) 3-Dehydroshikimate <=> Shikimate. Shikimate + NADP+ <=> 3-Dehydroshikimate + NADPH + H+ (R02413, EC 1.1.1.25). Catalysed by shikimate dehydrogenase: aroE (MJO57_00125).
5) Shikimate => Shikimate 3-phosphate. ATP + Shikimate <=> ADP + Shikimate 3-phosphate (R02412, EC 2.7.1.71). Catalysed by shikimate kinase: aroK (MJO57_24970).
6) Shikimate 3-phosphate <=> 5-O-(1-Carboxyvinyl)-3-phosphoshikimate. Phosphoenolpyruvate + Shikimate 3-phosphate <=> Orthophosphate + 5-O-(1-Carboxyvinyl)-3-phosphoshikimate (R03460, EC 2.5.1.19). Catalysed by cyclohexadieny/prephenate dehydrogenase / 3-phosphoshikimate 1-carboxyvinyltransferase: MJO57_13630.
7) 5-O-(1-Carboxyvinyl)-3-phosphoshikimate => Chorismate. 5-O-(1-Carboxyvinyl)-3-phosphoshikimate <=> Chorismate + Orthophosphate (R01714, EC 4.2.3.5). Catalysed by chorismate synthase: aroC (MJO57_15060).

Tryptophan biosynthesis, chorismate => tryptophan (module M00023, complete in this genome):
1) Chorismate => Anthranilate. Chorismate + Ammonia <=> Anthranilate + Pyruvate + H2O (R00985, EC 4.1.3.27). Catalysed by anthranilate synthase component I: trpE (MJO57_26565); anthranilate synthase component II: MJO57_26560. Alternatively: Chorismate + L-Glutamine <=> Anthranilate + Pyruvate + L-Glutamate (R00986, EC 4.1.3.27). Catalysed by anthranilate synthase component I: trpE; anthranilate synthase component II: MJO57_26560.
2) Anthranilate <=> N-(5-Phospho-D-ribosyl)anthranilate. N-(5-Phospho-D-ribosyl)anthranilate + Diphosphate <=> Anthranilate + 5-Phospho-alpha-D-ribose 1-diphosphate (R01073, EC 2.4.2.18). Catalysed by anthranilate phosphoribosyltransferase: trpD (MJO57_26555).
3) N-(5-Phospho-D-ribosyl)anthranilate <=> 1-(2-Carboxyphenylamino)-1-deoxy-D-ribulose 5-phosphate (R03509, EC 5.3.1.24). Catalysed by phosphoribosylanthranilate isomerase: MJO57_15190.
4) 1-(2-Carboxyphenylamino)-1-deoxy-D-ribulose 5-phosphate <=> Indoleglycerol phosphate. 1-(2-Carboxyphenylamino)-1-deoxy-D-ribulose 5-phosphate <=> Indoleglycerol phosphate + CO2 + H2O (R03508, EC 4.1.1.48). Catalysed by indole-3-glycerol phosphate synthase: trpC (MJO57_26550).
5) Indoleglycerol phosphate <=> L-Tryptophan. L-Serine + Indoleglycerol phosphate <=> L-Tryptophan + D-Glyceraldehyde 3-phosphate + H2O (R02722, EC 4.2.1.20). Catalysed by tryptophan synthase alpha chain: trpA (MJO57_15200); tryptophan synthase beta chain: trpB (MJO57_15195).

Tyrosine biosynthesis, chorismate => arogenate => tyrosine (module M00040, partly present):
1) Chorismate <=> Prephenate (R01715, EC 5.4.99.5). Catalysed by chorismate mutase / prephenate dehydratase: pheA (MJO57_13620).
2) Prephenate => L-Arogenate. Reaction R01731. No gene is listed for this step.
3) L-Arogenate => L-Tyrosine. L-Arogenate + NAD+ <=> L-Tyrosine + CO2 + NADH + H+ (R00732, EC 1.3.1.43). Catalysed by cyclohexadieny/prephenate dehydrogenase / 3-phosphoshikimate 1-carboxyvinyltransferase: MJO57_13630.

Further reactions:
Prephenate => Phenylpyruvate. Prephenate <=> Phenylpyruvate + H2O + CO2 (R01373, EC 4.2.1.51). Catalysed by chorismate mutase / prephenate dehydratase: pheA.
Phenylpyruvate <=> L-Phenylalanine. L-Phenylalanine + 2-Oxoglutarate <=> Phenylpyruvate + L-Glutamate (R00694, EC 2.6.1.1, 2.6.1.9). Catalysed by aspartate aminotransferase: MJO57_08320, MJO57_13665; histidinol-phosphate aminotransferase: MJO57_06195, hisC (MJO57_13625).
Prephenate <=> 3-(4-Hydroxyphenyl)pyruvate. Prephenate + NAD+ <=> 3-(4-Hydroxyphenyl)pyruvate + CO2 + NADH + H+ (R01728, EC 1.3.1.12). Catalysed by cyclohexadieny/prephenate dehydrogenase / 3-phosphoshikimate 1-carboxyvinyltransferase: MJO57_13630.
3-(4-Hydroxyphenyl)pyruvate <=> L-Tyrosine. L-Tyrosine + 2-Oxoglutarate <=> 3-(4-Hydroxyphenyl)pyruvate + L-Glutamate (R00734, EC 2.6.1.1, 2.6.1.9). Catalysed by aspartate aminotransferase: MJO57_08320, MJO57_13665; histidinol-phosphate aminotransferase: MJO57_06195, hisC.
L-Arogenate => L-Phenylalanine. L-Arogenate <=> L-Phenylalanine + H2O + CO2 (R00691, EC 4.2.1.51). Catalysed by chorismate mutase / prephenate dehydratase: pheA.
Indoleglycerol phosphate <=> Indole. Indoleglycerol phosphate <=> Indole + D-Glyceraldehyde 3-phosphate (R02340, EC 4.2.1.20). Catalysed by tryptophan synthase alpha chain: trpA; tryptophan synthase beta chain: trpB.
Indole => L-Tryptophan. L-Serine + Indole <=> L-Tryptophan + H2O (R00674, EC 4.2.1.20). Catalysed by tryptophan synthase alpha chain: trpA; tryptophan synthase beta chain: trpB.
L-Phenylalanine => L-Tyrosine. Tetrahydrobiopterin + L-Phenylalanine + Oxygen <=> Dihydrobiopterin + L-Tyrosine + H2O (R01795, EC 1.14.16.1). Catalysed by phenylalanine-4-hydroxylase: phhA (MJO57_14085).

Modules complete in this genome:
Shikimate pathway, phosphoenolpyruvate + erythrose-4P => chorismate (M00022)
Tryptophan biosynthesis, chorismate => tryptophan (M00023)
